Heme A biosynthesis in Boseongicola aestuarii

Class: Porphyrin-containing compound metabolism. Proteins placed by automatic annotation (unreviewed entries).

Sub-pathway: heme A from heme O
Step 1 of 1: heme a synthase (EC 1.17.99.9). Genes: ctaA (BOA8489_02418, A0A238J317)
  Fe(II)-heme o + 2 A + H2O = Fe(II)-heme a + 2 AH2 [RHEA:63388]
